One subsystem of Chaetoceros_gracilis (zimmermann-kogadeeva-group/Practical_Metabolic_modelling), a genome-scale metabolic model of Chaetoceros neogracilis: 169 reactions and 8 genes (part 1 of 2).
The model file names no subsystems; reactions are grouped by the subsystem or pathway that their identifiers have in BiGG, VMH, KEGG or MetaCyc, so a group may be only a fragment of its pathway.

- H2O + Triacylglycerol (16:1(9Z)/20:4(5Z,8Z,11Z,14Z)/20:4(5Z,8Z,11Z,14Z)) => 1,2-Diacyl-sn-glycerol(16:1(9Z)/20:4(5Z,8Z,11Z,14Z)) + (5Z,8Z,11Z,14Z)-eicosatetraenoic acid + H+ in the cytosol. Triacylglycerol acylhydrolase (16:1(9Z)/20:4(5Z,8Z,11Z,14Z)/20:4(5Z,8Z,11Z,14Z)), encoded by g1141_t1 or g11501_t1 or g3447_t1 or g4442_t1 or g6104_t1 or g7053_t1.
- 1,2-Diacyl-sn-glycerol(16:1(9Z)/20:4(5Z,8Z,11Z,14Z)) + H2O => (5Z,8Z,11Z,14Z)-eicosatetraenoic acid + H+ + 1-acylglycerol (16:1(9Z)) in the cytosol. Diacylglycerol acylhydrolase (16:1(9Z)/20:4(5Z,8Z,11Z,14Z)), encoded by g1141_t1 or g11501_t1 or g4442_t1 or g7053_t1 or g8210_t1.
- H2O + 1-acylglycerol (16:1(9Z)) => Glycerol + H+ + (9Z)-hexadecenoate in the cytosol. 1-acylglycerol acylhydrolase (16:1(9Z)), encoded by g1141_t1 or g11501_t1 or g4552_t1.
- H2O + Triacylglycerol (18:1(9Z)/16:1(9Z)/18:1(9Z)) => 1,2-Diacyl-sn-glycerol(18:1(9Z)/16:1(9Z)) + H+ + (9Z)-octadecenoic acid (C18:1) in the cytosol. Triacylglycerol acylhydrolase (18:1(9Z)/16:1(9Z)/18:1(9Z)), encoded by g1141_t1 or g11501_t1 or g3447_t1 or g4442_t1 or g6104_t1 or g7053_t1.
- 1,2-Diacyl-sn-glycerol(18:1(9Z)/16:1(9Z)) + H2O => H+ + (9Z)-hexadecenoate + 1-acylglycerol (18:1(9Z)) in the cytosol. Diacylglycerol acylhydrolase (18:1(9Z)/16:1(9Z)), encoded by g1141_t1 or g11501_t1 or g4442_t1 or g7053_t1 or g8210_t1.
- H2O + 1-acylglycerol (18:1(9Z)) => Glycerol + H+ + (9Z)-octadecenoic acid (C18:1) in the cytosol. 1-acylglycerol acylhydrolase (18:1(9Z)), encoded by g1141_t1 or g11501_t1 or g4552_t1.
- H2O + Triacylglycerol (18:1(9Z)/16:0/16:0) => 1,2-Diacyl-sn-glycerol(18:1(9Z)/16:0) + H+ + Hexadecanoate (C16:0) in the cytosol. Triacylglycerol acylhydrolase (18:1(9Z)/16:0/16:0), encoded by g1141_t1 or g11501_t1 or g3447_t1 or g4442_t1 or g6104_t1 or g7053_t1.
- 1,2-Diacyl-sn-glycerol(18:1(9Z)/16:0) + H2O => H+ + Hexadecanoate (C16:0) + 1-acylglycerol (18:1(9Z)) in the cytosol. Diacylglycerol acylhydrolase (18:1(9Z)/16:0), encoded by g1141_t1 or g11501_t1 or g4442_t1 or g7053_t1 or g8210_t1.
- H2O + Triacylglycerol (22:6(4Z,7Z,10Z,13Z,16Z,19Z)/20:5(5Z,8Z,11Z,14Z,17Z)/20:4(5Z,8Z,11Z,14Z)) => 1,2-Diacyl-sn-glycerol(22:6(4Z,7Z,10Z,13Z,16Z,19Z)/20:5(5Z,8Z,11Z,14Z,17Z)) + (5Z,8Z,11Z,14Z)-eicosatetraenoic acid + H+ in the cytosol. Triacylglycerol acylhydrolase (22:6(4Z,7Z,10Z,13Z,16Z,19Z)/20:5(5Z,8Z,11Z,14Z,17Z)/20:4(5Z,8Z,11Z,14Z)), encoded by g1141_t1 or g11501_t1 or g3447_t1 or g4442_t1 or g6104_t1 or g7053_t1.
- 1,2-Diacyl-sn-glycerol(22:6(4Z,7Z,10Z,13Z,16Z,19Z)/20:5(5Z,8Z,11Z,14Z,17Z)) + H2O => H+ + 1-acylglycerol (22:6(4Z,7Z,10Z,13Z,16Z,19Z)) + (5Z,8Z,11Z,14Z,17Z)-eicosapentaenoic acid in the cytosol. Diacylglycerol acylhydrolase (22:6(4Z,7Z,10Z,13Z,16Z,19Z)/20:5(5Z,8Z,11Z,14Z,17Z)), encoded by g1141_t1 or g11501_t1 or g4442_t1 or g7053_t1 or g8210_t1.
- H2O + 1-acylglycerol (22:6(4Z,7Z,10Z,13Z,16Z,19Z)) => (4Z,7Z,10Z,13Z,16Z,19Z)-docosahexaenoate + Glycerol + H+ in the cytosol. 1-acylglycerol acylhydrolase (22:6(4Z,7Z,10Z,13Z,16Z,19Z)), encoded by g1141_t1 or g11501_t1 or g4552_t1.
- H2O + Triacylglycerol (22:6(4Z,7Z,10Z,13Z,16Z,19Z)/20:5(5Z,8Z,11Z,14Z,17Z)/22:6(4Z,7Z,10Z,13Z,16Z,19Z)) => 1,2-Diacyl-sn-glycerol(22:6(4Z,7Z,10Z,13Z,16Z,19Z)/20:5(5Z,8Z,11Z,14Z,17Z)) + (4Z,7Z,10Z,13Z,16Z,19Z)-docosahexaenoate + H+ in the cytosol. Triacylglycerol acylhydrolase (22:6(4Z,7Z,10Z,13Z,16Z,19Z)/20:5(5Z,8Z,11Z,14Z,17Z)/22:6(4Z,7Z,10Z,13Z,16Z,19Z)), encoded by g1141_t1 or g11501_t1 or g3447_t1 or g4442_t1 or g6104_t1 or g7053_t1.
- H2O + Triacylglycerol (18:1(9Z)/20:5(5Z,8Z,11Z,14Z,17Z)/22:6(4Z,7Z,10Z,13Z,16Z,19Z)) => 1,2-Diacyl-sn-glycerol(18:1(9Z)/20:5(5Z,8Z,11Z,14Z,17Z)) + (4Z,7Z,10Z,13Z,16Z,19Z)-docosahexaenoate + H+ in the cytosol. Triacylglycerol acylhydrolase (18:1(9Z)/20:5(5Z,8Z,11Z,14Z,17Z)/22:6(4Z,7Z,10Z,13Z,16Z,19Z)), encoded by g1141_t1 or g11501_t1 or g3447_t1 or g4442_t1 or g6104_t1 or g7053_t1.
- 1,2-Diacyl-sn-glycerol(18:1(9Z)/20:5(5Z,8Z,11Z,14Z,17Z)) + H2O => H+ + 1-acylglycerol (18:1(9Z)) + (5Z,8Z,11Z,14Z,17Z)-eicosapentaenoic acid in the cytosol. Diacylglycerol acylhydrolase (18:1(9Z)/20:5(5Z,8Z,11Z,14Z,17Z)), encoded by g1141_t1 or g11501_t1 or g4442_t1 or g7053_t1 or g8210_t1.
- H2O + Triacylglycerol (16:1(9Z)/16:0/18:2(9Z,12Z)) => 1,2-Diacyl-sn-glycerol(16:1(9Z)/16:0) + H+ + (9Z,12Z)-octadecadienoate in the cytosol. Triacylglycerol acylhydrolase (16:1(9Z)/16:0/18:2(9Z,12Z)), encoded by g1141_t1 or g11501_t1 or g3447_t1 or g4442_t1 or g6104_t1 or g7053_t1.
- 1,2-Diacyl-sn-glycerol(16:1(9Z)/16:0) + H2O => H+ + Hexadecanoate (C16:0) + 1-acylglycerol (16:1(9Z)) in the cytosol. Diacylglycerol acylhydrolase (16:1(9Z)/16:0), encoded by g1141_t1 or g11501_t1 or g4442_t1 or g7053_t1 or g8210_t1.
- H2O + Triacylglycerol (18:1(9Z)/16:0/16:1(9Z)) => 1,2-Diacyl-sn-glycerol(18:1(9Z)/16:0) + H+ + (9Z)-hexadecenoate in the cytosol. Triacylglycerol acylhydrolase (18:1(9Z)/16:0/16:1(9Z)), encoded by g1141_t1 or g11501_t1 or g3447_t1 or g4442_t1 or g6104_t1 or g7053_t1.
- H2O + Triacylglycerol (16:1(9Z)/20:4(5Z,8Z,11Z,14Z)/16:0) => 1,2-Diacyl-sn-glycerol(16:1(9Z)/20:4(5Z,8Z,11Z,14Z)) + H+ + Hexadecanoate (C16:0) in the cytosol. Triacylglycerol acylhydrolase (16:1(9Z)/20:4(5Z,8Z,11Z,14Z)/16:0), encoded by g1141_t1 or g11501_t1 or g3447_t1 or g4442_t1 or g6104_t1 or g7053_t1.
- H2O + Triacylglycerol (16:1(9Z)/16:1(9Z)/18:3(6Z,9Z,12Z)) => 1,2-Diacyl-sn-glycerol(16:1(9Z)/16:1(9Z)) + H+ + (6Z,9Z,12Z)-octadecatrienoic acid in the cytosol. Triacylglycerol acylhydrolase (16:1(9Z)/16:1(9Z)/18:3(6Z,9Z,12Z)), encoded by g1141_t1 or g11501_t1 or g3447_t1 or g4442_t1 or g6104_t1 or g7053_t1.
- 1,2-Diacyl-sn-glycerol(16:1(9Z)/16:1(9Z)) + H2O => H+ + (9Z)-hexadecenoate + 1-acylglycerol (16:1(9Z)) in the cytosol. Diacylglycerol acylhydrolase (16:1(9Z)/16:1(9Z)), encoded by g1141_t1 or g11501_t1 or g4442_t1 or g7053_t1 or g8210_t1.
- H2O + Triacylglycerol (16:1(9Z)/16:1(9Z)/18:2(9Z,12Z)) => 1,2-Diacyl-sn-glycerol(16:1(9Z)/16:1(9Z)) + H+ + (9Z,12Z)-octadecadienoate in the cytosol. Triacylglycerol acylhydrolase (16:1(9Z)/16:1(9Z)/18:2(9Z,12Z)), encoded by g1141_t1 or g11501_t1 or g3447_t1 or g4442_t1 or g6104_t1 or g7053_t1.
- H2O + Triacylglycerol (18:1(9Z)/16:1(9Z)/16:1(9Z)) => 1,2-Diacyl-sn-glycerol(18:1(9Z)/16:1(9Z)) + H+ + (9Z)-hexadecenoate in the cytosol. Triacylglycerol acylhydrolase (18:1(9Z)/16:1(9Z)/16:1(9Z)), encoded by g1141_t1 or g11501_t1 or g3447_t1 or g4442_t1 or g6104_t1 or g7053_t1.
- H2O + Triacylglycerol (16:1(9Z)/20:4(5Z,8Z,11Z,14Z)/16:1(9Z)) => 1,2-Diacyl-sn-glycerol(16:1(9Z)/20:4(5Z,8Z,11Z,14Z)) + H+ + (9Z)-hexadecenoate in the cytosol. Triacylglycerol acylhydrolase (16:1(9Z)/20:4(5Z,8Z,11Z,14Z)/16:1(9Z)), encoded by g1141_t1 or g11501_t1 or g3447_t1 or g4442_t1 or g6104_t1 or g7053_t1.
- H2O + Triacylglycerol (16:1(9Z)/20:5(5Z,8Z,11Z,14Z,17Z)/18:3(6Z,9Z,12Z)) => 1,2-Diacyl-sn-glycerol(16:1(9Z)/20:5(5Z,8Z,11Z,14Z,17Z)) + H+ + (6Z,9Z,12Z)-octadecatrienoic acid in the cytosol. Triacylglycerol acylhydrolase (16:1(9Z)/20:5(5Z,8Z,11Z,14Z,17Z)/18:3(6Z,9Z,12Z)), encoded by g1141_t1 or g11501_t1 or g3447_t1 or g4442_t1 or g6104_t1 or g7053_t1.
- 1,2-Diacyl-sn-glycerol(16:1(9Z)/20:5(5Z,8Z,11Z,14Z,17Z)) + H2O => H+ + 1-acylglycerol (16:1(9Z)) + (5Z,8Z,11Z,14Z,17Z)-eicosapentaenoic acid in the cytosol. Diacylglycerol acylhydrolase (16:1(9Z)/20:5(5Z,8Z,11Z,14Z,17Z)), encoded by g1141_t1 or g11501_t1 or g4442_t1 or g7053_t1 or g8210_t1.
- H2O + Triacylglycerol (16:1(9Z)/20:5(5Z,8Z,11Z,14Z,17Z)/20:4(5Z,8Z,11Z,14Z)) => 1,2-Diacyl-sn-glycerol(16:1(9Z)/20:5(5Z,8Z,11Z,14Z,17Z)) + (5Z,8Z,11Z,14Z)-eicosatetraenoic acid + H+ in the cytosol. Triacylglycerol acylhydrolase (16:1(9Z)/20:5(5Z,8Z,11Z,14Z,17Z)/20:4(5Z,8Z,11Z,14Z)), encoded by g1141_t1 or g11501_t1 or g3447_t1 or g4442_t1 or g6104_t1 or g7053_t1.
- H2O + Triacylglycerol (16:1(9Z)/20:5(5Z,8Z,11Z,14Z,17Z)/22:6(4Z,7Z,10Z,13Z,16Z,19Z)) => 1,2-Diacyl-sn-glycerol(16:1(9Z)/20:5(5Z,8Z,11Z,14Z,17Z)) + (4Z,7Z,10Z,13Z,16Z,19Z)-docosahexaenoate + H+ in the cytosol. Triacylglycerol acylhydrolase (16:1(9Z)/20:5(5Z,8Z,11Z,14Z,17Z)/22:6(4Z,7Z,10Z,13Z,16Z,19Z)), encoded by g1141_t1 or g11501_t1 or g3447_t1 or g4442_t1 or g6104_t1 or g7053_t1.
- H2O + Triacylglycerol (16:1(9Z)/20:5(5Z,8Z,11Z,14Z,17Z)/18:2(9Z,12Z)) => 1,2-Diacyl-sn-glycerol(16:1(9Z)/20:5(5Z,8Z,11Z,14Z,17Z)) + H+ + (9Z,12Z)-octadecadienoate in the cytosol. Triacylglycerol acylhydrolase (16:1(9Z)/20:5(5Z,8Z,11Z,14Z,17Z)/18:2(9Z,12Z)), encoded by g1141_t1 or g11501_t1 or g3447_t1 or g4442_t1 or g6104_t1 or g7053_t1.
- H2O + Triacylglycerol (16:1(9Z)/20:5(5Z,8Z,11Z,14Z,17Z)/18:1(9Z)) => 1,2-Diacyl-sn-glycerol(16:1(9Z)/20:5(5Z,8Z,11Z,14Z,17Z)) + H+ + (9Z)-octadecenoic acid (C18:1) in the cytosol. Triacylglycerol acylhydrolase (16:1(9Z)/20:5(5Z,8Z,11Z,14Z,17Z)/18:1(9Z)), encoded by g1141_t1 or g11501_t1 or g3447_t1 or g4442_t1 or g6104_t1 or g7053_t1.
- H2O + Triacylglycerol (20:5(5Z,8Z,11Z,14Z,17Z)/20:5(5Z,8Z,11Z,14Z,17Z)/18:2(9Z,12Z)) => 1,2-Diacyl-sn-glycerol(20:5(5Z,8Z,11Z,14Z,17Z)/20:5(5Z,8Z,11Z,14Z,17Z)) + H+ + (9Z,12Z)-octadecadienoate in the cytosol. Triacylglycerol acylhydrolase (20:5(5Z,8Z,11Z,14Z,17Z)/20:5(5Z,8Z,11Z,14Z,17Z)/18:2(9Z,12Z)), encoded by g1141_t1 or g11501_t1 or g3447_t1 or g4442_t1 or g6104_t1 or g7053_t1.
- 1,2-Diacyl-sn-glycerol(20:5(5Z,8Z,11Z,14Z,17Z)/20:5(5Z,8Z,11Z,14Z,17Z)) + H2O => H+ + 1-acylglycerol (20:5(5Z,8Z,11Z,14Z,17Z)) + (5Z,8Z,11Z,14Z,17Z)-eicosapentaenoic acid in the cytosol. Diacylglycerol acylhydrolase (20:5(5Z,8Z,11Z,14Z,17Z)/20:5(5Z,8Z,11Z,14Z,17Z)), encoded by g1141_t1 or g11501_t1 or g4442_t1 or g7053_t1 or g8210_t1.
- H2O + 1-acylglycerol (20:5(5Z,8Z,11Z,14Z,17Z)) => Glycerol + H+ + (5Z,8Z,11Z,14Z,17Z)-eicosapentaenoic acid in the cytosol. 1-acylglycerol acylhydrolase (20:5(5Z,8Z,11Z,14Z,17Z)), encoded by g1141_t1 or g11501_t1 or g4552_t1.
- H2O + Triacylglycerol (20:5(5Z,8Z,11Z,14Z,17Z)/20:5(5Z,8Z,11Z,14Z,17Z)/18:3(6Z,9Z,12Z)) => 1,2-Diacyl-sn-glycerol(20:5(5Z,8Z,11Z,14Z,17Z)/20:5(5Z,8Z,11Z,14Z,17Z)) + H+ + (6Z,9Z,12Z)-octadecatrienoic acid in the cytosol. Triacylglycerol acylhydrolase (20:5(5Z,8Z,11Z,14Z,17Z)/20:5(5Z,8Z,11Z,14Z,17Z)/18:3(6Z,9Z,12Z)), encoded by g1141_t1 or g11501_t1 or g3447_t1 or g4442_t1 or g6104_t1 or g7053_t1.
- H2O + Triacylglycerol (20:5(5Z,8Z,11Z,14Z,17Z)/20:5(5Z,8Z,11Z,14Z,17Z)/22:6(4Z,7Z,10Z,13Z,16Z,19Z)) => 1,2-Diacyl-sn-glycerol(20:5(5Z,8Z,11Z,14Z,17Z)/20:5(5Z,8Z,11Z,14Z,17Z)) + (4Z,7Z,10Z,13Z,16Z,19Z)-docosahexaenoate + H+ in the cytosol. Triacylglycerol acylhydrolase (20:5(5Z,8Z,11Z,14Z,17Z)/20:5(5Z,8Z,11Z,14Z,17Z)/22:6(4Z,7Z,10Z,13Z,16Z,19Z)), encoded by g1141_t1 or g11501_t1 or g3447_t1 or g4442_t1 or g6104_t1 or g7053_t1.
- H2O + Triacylglycerol (18:1(9Z)/20:5(5Z,8Z,11Z,14Z,17Z)/20:5(5Z,8Z,11Z,14Z,17Z)) => 1,2-Diacyl-sn-glycerol(18:1(9Z)/20:5(5Z,8Z,11Z,14Z,17Z)) + H+ + (5Z,8Z,11Z,14Z,17Z)-eicosapentaenoic acid in the cytosol. Triacylglycerol acylhydrolase (18:1(9Z)/20:5(5Z,8Z,11Z,14Z,17Z)/20:5(5Z,8Z,11Z,14Z,17Z)), encoded by g1141_t1 or g11501_t1 or g3447_t1 or g4442_t1 or g6104_t1 or g7053_t1.
- H2O + Triacylglycerol (16:1(9Z)/20:5(5Z,8Z,11Z,14Z,17Z)/16:0) => 1,2-Diacyl-sn-glycerol(16:1(9Z)/20:5(5Z,8Z,11Z,14Z,17Z)) + H+ + Hexadecanoate (C16:0) in the cytosol. Triacylglycerol acylhydrolase (16:1(9Z)/20:5(5Z,8Z,11Z,14Z,17Z)/16:0), encoded by g1141_t1 or g11501_t1 or g3447_t1 or g4442_t1 or g6104_t1 or g7053_t1.
- H2O + Triacylglycerol (20:5(5Z,8Z,11Z,14Z,17Z)/20:5(5Z,8Z,11Z,14Z,17Z)/16:0) => 1,2-Diacyl-sn-glycerol(20:5(5Z,8Z,11Z,14Z,17Z)/20:5(5Z,8Z,11Z,14Z,17Z)) + H+ + Hexadecanoate (C16:0) in the cytosol. Triacylglycerol acylhydrolase (20:5(5Z,8Z,11Z,14Z,17Z)/20:5(5Z,8Z,11Z,14Z,17Z)/16:0), encoded by g1141_t1 or g11501_t1 or g3447_t1 or g4442_t1 or g6104_t1 or g7053_t1.
- H2O + Triacylglycerol (16:1(9Z)/20:5(5Z,8Z,11Z,14Z,17Z)/16:1(9Z)) => 1,2-Diacyl-sn-glycerol(16:1(9Z)/20:5(5Z,8Z,11Z,14Z,17Z)) + H+ + (9Z)-hexadecenoate in the cytosol. Triacylglycerol acylhydrolase (16:1(9Z)/20:5(5Z,8Z,11Z,14Z,17Z)/16:1(9Z)), encoded by g1141_t1 or g11501_t1 or g3447_t1 or g4442_t1 or g6104_t1 or g7053_t1.
- H2O + Triacylglycerol (16:1(9Z)/16:1(9Z)/16:1(9Z)) => 1,2-Diacyl-sn-glycerol(16:1(9Z)/16:1(9Z)) + H+ + (9Z)-hexadecenoate in the cytosol. Triacylglycerol acylhydrolase (16:1(9Z)/16:1(9Z)/16:1(9Z)), encoded by g1141_t1 or g11501_t1 or g3447_t1 or g4442_t1 or g6104_t1 or g7053_t1.
- H2O + Triacylglycerol (16:1(9Z)/20:5(5Z,8Z,11Z,14Z,17Z)/20:5(5Z,8Z,11Z,14Z,17Z)) => 1,2-Diacyl-sn-glycerol(16:1(9Z)/20:5(5Z,8Z,11Z,14Z,17Z)) + H+ + (5Z,8Z,11Z,14Z,17Z)-eicosapentaenoic acid in the cytosol. Triacylglycerol acylhydrolase (16:1(9Z)/20:5(5Z,8Z,11Z,14Z,17Z)/20:5(5Z,8Z,11Z,14Z,17Z)), encoded by g1141_t1 or g11501_t1 or g3447_t1 or g4442_t1 or g6104_t1 or g7053_t1.
- H2O + Triacylglycerol (20:5(5Z,8Z,11Z,14Z,17Z)/20:5(5Z,8Z,11Z,14Z,17Z)/20:4(5Z,8Z,11Z,14Z)) => 1,2-Diacyl-sn-glycerol(20:5(5Z,8Z,11Z,14Z,17Z)/20:5(5Z,8Z,11Z,14Z,17Z)) + (5Z,8Z,11Z,14Z)-eicosatetraenoic acid + H+ in the cytosol. Triacylglycerol acylhydrolase (20:5(5Z,8Z,11Z,14Z,17Z)/20:5(5Z,8Z,11Z,14Z,17Z)/20:4(5Z,8Z,11Z,14Z)), encoded by g1141_t1 or g11501_t1 or g3447_t1 or g4442_t1 or g6104_t1 or g7053_t1.
- H2O + Triacylglycerol (20:5(5Z,8Z,11Z,14Z,17Z)/20:5(5Z,8Z,11Z,14Z,17Z)/20:5(5Z,8Z,11Z,14Z,17Z)) => 1,2-Diacyl-sn-glycerol(20:5(5Z,8Z,11Z,14Z,17Z)/20:5(5Z,8Z,11Z,14Z,17Z)) + H+ + (5Z,8Z,11Z,14Z,17Z)-eicosapentaenoic acid in the cytosol. Triacylglycerol acylhydrolase (20:5(5Z,8Z,11Z,14Z,17Z)/20:5(5Z,8Z,11Z,14Z,17Z)/20:5(5Z,8Z,11Z,14Z,17Z)), encoded by g1141_t1 or g11501_t1 or g3447_t1 or g4442_t1 or g6104_t1 or g7053_t1.
- 1,2-Diacyl-sn-glycerol(16:1(9Z)/18:0) + H2O => H+ + 1-acylglycerol (16:1(9Z)) + Octadecanoate (C18:0) in the cytosol. Diacylglycerol acylhydrolase (16:1(9Z)/18:0), encoded by g1141_t1 or g11501_t1 or g4442_t1 or g7053_t1 or g8210_t1.
- 1,2-Diacyl-sn-glycerol(16:1(9Z)/18:1(9Z)) + H2O => H+ + 1-acylglycerol (16:1(9Z)) + (9Z)-octadecenoic acid (C18:1) in the cytosol. Diacylglycerol acylhydrolase (16:1(9Z)/18:1(9Z)), encoded by g1141_t1 or g11501_t1 or g4442_t1 or g7053_t1 or g8210_t1.
- 1,2-Diacyl-sn-glycerol(18:1(9Z)/18:0) + H2O => H+ + 1-acylglycerol (18:1(9Z)) + Octadecanoate (C18:0) in the cytosol. Diacylglycerol acylhydrolase (18:1(9Z)/18:0), encoded by g1141_t1 or g11501_t1 or g4442_t1 or g7053_t1 or g8210_t1.
- 1,2-Diacyl-sn-glycerol(18:1(9Z)/18:1(9Z)) + H2O => H+ + 1-acylglycerol (18:1(9Z)) + (9Z)-octadecenoic acid (C18:1) in the cytosol. Diacylglycerol acylhydrolase (18:1(9Z)/18:1(9Z)), encoded by g1141_t1 or g11501_t1 or g4442_t1 or g7053_t1 or g8210_t1.
- 1,2-Diacyl-sn-glycerol(18:1(9Z)/22:6(4Z,7Z,10Z,13Z,16Z,19Z)) + H2O => (4Z,7Z,10Z,13Z,16Z,19Z)-docosahexaenoate + H+ + 1-acylglycerol (18:1(9Z)) in the cytosol. Diacylglycerol acylhydrolase (18:1(9Z)/22:6(4Z,7Z,10Z,13Z,16Z,19Z)), encoded by g1141_t1 or g11501_t1 or g4442_t1 or g7053_t1 or g8210_t1.
- 1,2-Diacyl-sn-glycerol(20:5(5Z,8Z,11Z,14Z,17Z)/16:0) + H2O => H+ + Hexadecanoate (C16:0) + 1-acylglycerol (20:5(5Z,8Z,11Z,14Z,17Z)) in the cytosol. Diacylglycerol acylhydrolase (20:5(5Z,8Z,11Z,14Z,17Z)/16:0), encoded by g1141_t1 or g11501_t1 or g4442_t1 or g7053_t1 or g8210_t1.
- 1,2-Diacyl-sn-glycerol(20:5(5Z,8Z,11Z,14Z,17Z)/16:1(9Z)) + H2O => H+ + (9Z)-hexadecenoate + 1-acylglycerol (20:5(5Z,8Z,11Z,14Z,17Z)) in the cytosol. Diacylglycerol acylhydrolase (20:5(5Z,8Z,11Z,14Z,17Z)/16:1(9Z)), encoded by g1141_t1 or g11501_t1 or g4442_t1 or g7053_t1 or g8210_t1.
- 1,2-Diacyl-sn-glycerol(20:5(5Z,8Z,11Z,14Z,17Z)/18:0) + H2O => H+ + 1-acylglycerol (20:5(5Z,8Z,11Z,14Z,17Z)) + Octadecanoate (C18:0) in the cytosol. Diacylglycerol acylhydrolase (20:5(5Z,8Z,11Z,14Z,17Z)/18:0), encoded by g1141_t1 or g11501_t1 or g4442_t1 or g7053_t1 or g8210_t1.
- 1,2-Diacyl-sn-glycerol(20:5(5Z,8Z,11Z,14Z,17Z)/18:1(9Z)) + H2O => H+ + 1-acylglycerol (20:5(5Z,8Z,11Z,14Z,17Z)) + (9Z)-octadecenoic acid (C18:1) in the cytosol. Diacylglycerol acylhydrolase (20:5(5Z,8Z,11Z,14Z,17Z)/18:1(9Z)), encoded by g1141_t1 or g11501_t1 or g4442_t1 or g7053_t1 or g8210_t1.
- 1,2-Diacyl-sn-glycerol(20:5(5Z,8Z,11Z,14Z,17Z)/22:6(4Z,7Z,10Z,13Z,16Z,19Z)) + H2O => (4Z,7Z,10Z,13Z,16Z,19Z)-docosahexaenoate + H+ + 1-acylglycerol (20:5(5Z,8Z,11Z,14Z,17Z)) in the cytosol. Diacylglycerol acylhydrolase (20:5(5Z,8Z,11Z,14Z,17Z)/22:6(4Z,7Z,10Z,13Z,16Z,19Z)), encoded by g1141_t1 or g11501_t1 or g4442_t1 or g7053_t1 or g8210_t1.
- 1,2-Diacyl-sn-glycerol(22:6(4Z,7Z,10Z,13Z,16Z,19Z)/16:0) + H2O => H+ + Hexadecanoate (C16:0) + 1-acylglycerol (22:6(4Z,7Z,10Z,13Z,16Z,19Z)) in the cytosol. Diacylglycerol acylhydrolase (22:6(4Z,7Z,10Z,13Z,16Z,19Z)/16:0), encoded by g1141_t1 or g11501_t1 or g4442_t1 or g7053_t1 or g8210_t1.
- 1,2-Diacyl-sn-glycerol(22:6(4Z,7Z,10Z,13Z,16Z,19Z)/16:1(9Z)) + H2O => H+ + (9Z)-hexadecenoate + 1-acylglycerol (22:6(4Z,7Z,10Z,13Z,16Z,19Z)) in the cytosol. Diacylglycerol acylhydrolase (22:6(4Z,7Z,10Z,13Z,16Z,19Z)/16:1(9Z)), encoded by g1141_t1 or g11501_t1 or g4442_t1 or g7053_t1 or g8210_t1.
- 1,2-Diacyl-sn-glycerol(22:6(4Z,7Z,10Z,13Z,16Z,19Z)/18:0) + H2O => H+ + 1-acylglycerol (22:6(4Z,7Z,10Z,13Z,16Z,19Z)) + Octadecanoate (C18:0) in the cytosol. Diacylglycerol acylhydrolase (22:6(4Z,7Z,10Z,13Z,16Z,19Z)/18:0), encoded by g1141_t1 or g11501_t1 or g4442_t1 or g7053_t1 or g8210_t1.
- 1,2-Diacyl-sn-glycerol(22:6(4Z,7Z,10Z,13Z,16Z,19Z)/18:1(9Z)) + H2O => H+ + 1-acylglycerol (22:6(4Z,7Z,10Z,13Z,16Z,19Z)) + (9Z)-octadecenoic acid (C18:1) in the cytosol. Diacylglycerol acylhydrolase (22:6(4Z,7Z,10Z,13Z,16Z,19Z)/18:1(9Z)), encoded by g1141_t1 or g11501_t1 or g4442_t1 or g7053_t1 or g8210_t1.
- 1,2-Diacyl-sn-glycerol(22:6(4Z,7Z,10Z,13Z,16Z,19Z)/22:6(4Z,7Z,10Z,13Z,16Z,19Z)) + H2O => (4Z,7Z,10Z,13Z,16Z,19Z)-docosahexaenoate + H+ + 1-acylglycerol (22:6(4Z,7Z,10Z,13Z,16Z,19Z)) in the cytosol. Diacylglycerol acylhydrolase (22:6(4Z,7Z,10Z,13Z,16Z,19Z)/22:6(4Z,7Z,10Z,13Z,16Z,19Z)), encoded by g1141_t1 or g11501_t1 or g4442_t1 or g7053_t1 or g8210_t1.
- 1,2-Diacyl-sn-glycerol(16:1(9Z)/18:2(9Z,12Z)) + H2O => H+ + (9Z,12Z)-octadecadienoate + 1-acylglycerol (16:1(9Z)) in the cytosol. Diacylglycerol acylhydrolase (16:1(9Z)/18:2(9Z,12Z)), encoded by g1141_t1 or g11501_t1 or g4442_t1 or g7053_t1 or g8210_t1.
- 1,2-Diacyl-sn-glycerol(18:2(9Z,12Z)/18:2(9Z,12Z)) + H2O => H+ + (9Z,12Z)-octadecadienoate + 1-acylglycerol (18:2(9Z,12Z)) in the cytosol. Diacylglycerol acylhydrolase (18:2(9Z,12Z)/18:2(9Z,12Z)), encoded by g1141_t1 or g11501_t1 or g4442_t1 or g7053_t1 or g8210_t1.
- H2O + 1-acylglycerol (18:2(9Z,12Z)) => Glycerol + H+ + (9Z,12Z)-octadecadienoate in the cytosol. 1-acylglycerol acylhydrolase (18:2(9Z,12Z)), encoded by g1141_t1 or g11501_t1 or g4552_t1.
- 1,2-Diacyl-sn-glycerol(20:5(5Z,8Z,11Z,14Z,17Z)/18:2(9Z,12Z)) + H2O => H+ + (9Z,12Z)-octadecadienoate + 1-acylglycerol (20:5(5Z,8Z,11Z,14Z,17Z)) in the cytosol. Diacylglycerol acylhydrolase (20:5(5Z,8Z,11Z,14Z,17Z)/18:2(9Z,12Z)), encoded by g1141_t1 or g11501_t1 or g4442_t1 or g7053_t1 or g8210_t1.
- 1,2-Diacyl-sn-glycerol(16:1(9Z)/18:3(6Z,9Z,12Z)) + H2O => H+ + (6Z,9Z,12Z)-octadecatrienoic acid + 1-acylglycerol (16:1(9Z)) in the cytosol. Diacylglycerol acylhydrolase (16:1(9Z)/18:3(6Z,9Z,12Z)), encoded by g1141_t1 or g11501_t1 or g4442_t1 or g7053_t1 or g8210_t1.
- 1,2-Diacyl-sn-glycerol(20:5(5Z,8Z,11Z,14Z,17Z)/18:3(6Z,9Z,12Z)) + H2O => H+ + (6Z,9Z,12Z)-octadecatrienoic acid + 1-acylglycerol (20:5(5Z,8Z,11Z,14Z,17Z)) in the cytosol. Diacylglycerol acylhydrolase (20:5(5Z,8Z,11Z,14Z,17Z)/18:3(6Z,9Z,12Z)), encoded by g1141_t1 or g11501_t1 or g4442_t1 or g7053_t1 or g8210_t1.
- 1,2-Diacyl-sn-glycerol(16:1(9Z)/18:3(9Z,12Z,15Z)) + H2O => H+ + (9Z,12Z,15Z)-octadecatrienoic acid + 1-acylglycerol (16:1(9Z)) in the cytosol. Diacylglycerol acylhydrolase (16:1(9Z)/18:3(9Z,12Z,15Z)), encoded by g1141_t1 or g11501_t1 or g4442_t1 or g7053_t1 or g8210_t1.
- 1,2-Diacyl-sn-glycerol(20:5(5Z,8Z,11Z,14Z,17Z)/18:3(9Z,12Z,15Z)) + H2O => H+ + (9Z,12Z,15Z)-octadecatrienoic acid + 1-acylglycerol (20:5(5Z,8Z,11Z,14Z,17Z)) in the cytosol. Diacylglycerol acylhydrolase (20:5(5Z,8Z,11Z,14Z,17Z)/18:3(9Z,12Z,15Z)), encoded by g1141_t1 or g11501_t1 or g4442_t1 or g7053_t1 or g8210_t1.
- 1,2-Diacyl-sn-glycerol(20:5(5Z,8Z,11Z,14Z,17Z)/20:4(5Z,8Z,11Z,14Z)) + H2O => (5Z,8Z,11Z,14Z)-eicosatetraenoic acid + H+ + 1-acylglycerol (20:5(5Z,8Z,11Z,14Z,17Z)) in the cytosol. Diacylglycerol acylhydrolase (20:5(5Z,8Z,11Z,14Z,17Z)/20:4(5Z,8Z,11Z,14Z)), encoded by g1141_t1 or g11501_t1 or g4442_t1 or g7053_t1 or g8210_t1.
- H2O + Triacylglycerol (22:6(4Z,7Z,10Z,13Z,16Z,19Z)/20:5(5Z,8Z,11Z,14Z,17Z)/16:4(6Z,9Z,12Z,15Z)) => 1,2-Diacyl-sn-glycerol(22:6(4Z,7Z,10Z,13Z,16Z,19Z)/20:5(5Z,8Z,11Z,14Z,17Z)) + H+ + (6Z,9Z,12Z,15Z)- hexadecatetraenoate (C16:4) in the cytosol. Triacylglycerol acylhydrolase (22:6(4Z,7Z,10Z,13Z,16Z,19Z)/20:5(5Z,8Z,11Z,14Z,17Z)/16:4(6Z,9Z,12Z,15Z)), encoded by g1141_t1 or g11501_t1 or g3447_t1 or g4442_t1 or g6104_t1 or g7053_t1.
- H2O + Triacylglycerol (20:5(5Z,8Z,11Z,14Z,17Z)/20:5(5Z,8Z,11Z,14Z,17Z)/16:3(6Z,9Z,12Z)) => 1,2-Diacyl-sn-glycerol(20:5(5Z,8Z,11Z,14Z,17Z)/20:5(5Z,8Z,11Z,14Z,17Z)) + H+ + (6Z,9Z,12Z)-hexadecatrienoate (C16:3) in the cytosol. Triacylglycerol acylhydrolase (20:5(5Z,8Z,11Z,14Z,17Z)/20:5(5Z,8Z,11Z,14Z,17Z)/16:3(6Z,9Z,12Z)), encoded by g1141_t1 or g11501_t1 or g3447_t1 or g4442_t1 or g6104_t1 or g7053_t1.
- H2O + Triacylglycerol (20:5(5Z,8Z,11Z,14Z,17Z)/20:5(5Z,8Z,11Z,14Z,17Z)/16:4(6Z,9Z,12Z,15Z)) => 1,2-Diacyl-sn-glycerol(20:5(5Z,8Z,11Z,14Z,17Z)/20:5(5Z,8Z,11Z,14Z,17Z)) + H+ + (6Z,9Z,12Z,15Z)- hexadecatetraenoate (C16:4) in the cytosol. Triacylglycerol acylhydrolase (20:5(5Z,8Z,11Z,14Z,17Z)/20:5(5Z,8Z,11Z,14Z,17Z)/16:4(6Z,9Z,12Z,15Z)), encoded by g1141_t1 or g11501_t1 or g3447_t1 or g4442_t1 or g6104_t1 or g7053_t1.
- H2O + Triacylglycerol (16:1(9Z)/22:6(4Z,7Z,10Z,13Z,16Z,19Z)/16:4(6Z,9Z,12Z,15Z)) => 1,2-Diacyl-sn-glycerol(16:1(9Z)/22:6(4Z,7Z,10Z,13Z,16Z,19Z)) + H+ + (6Z,9Z,12Z,15Z)- hexadecatetraenoate (C16:4) in the cytosol. Triacylglycerol acylhydrolase (16:1(9Z)/22:6(4Z,7Z,10Z,13Z,16Z,19Z)/16:4(6Z,9Z,12Z,15Z)), encoded by g1141_t1 or g11501_t1 or g3447_t1 or g4442_t1 or g6104_t1 or g7053_t1.
- 1,2-Diacyl-sn-glycerol(16:1(9Z)/22:6(4Z,7Z,10Z,13Z,16Z,19Z)) + H2O => (4Z,7Z,10Z,13Z,16Z,19Z)-docosahexaenoate + H+ + 1-acylglycerol (16:1(9Z)) in the cytosol. Diacylglycerol acylhydrolase (16:1(9Z)/22:6(4Z,7Z,10Z,13Z,16Z,19Z)), encoded by g1141_t1 or g11501_t1 or g4442_t1 or g7053_t1 or g8210_t1.
- H2O + Triacylglycerol (16:1(9Z)/20:5(5Z,8Z,11Z,14Z,17Z)/16:4(6Z,9Z,12Z,15Z)) => 1,2-Diacyl-sn-glycerol(16:1(9Z)/20:5(5Z,8Z,11Z,14Z,17Z)) + H+ + (6Z,9Z,12Z,15Z)- hexadecatetraenoate (C16:4) in the cytosol. Triacylglycerol acylhydrolase (16:1(9Z)/20:5(5Z,8Z,11Z,14Z,17Z)/16:4(6Z,9Z,12Z,15Z)), encoded by g1141_t1 or g11501_t1 or g3447_t1 or g4442_t1 or g6104_t1 or g7053_t1.
- H2O + Triacylglycerol (16:1(9Z)/16:1(9Z)/18:1(9Z)) => 1,2-Diacyl-sn-glycerol(16:1(9Z)/16:1(9Z)) + H+ + (9Z)-octadecenoic acid (C18:1) in the cytosol. Triacylglycerol acylhydrolase (16:1(9Z)/16:1(9Z)/18:1(9Z)), encoded by g1141_t1 or g11501_t1 or g3447_t1 or g4442_t1 or g6104_t1 or g7053_t1.
- H2O + Triacylglycerol (16:1(9Z)/16:1(9Z)/16:0) => 1,2-Diacyl-sn-glycerol(16:1(9Z)/16:1(9Z)) + H+ + Hexadecanoate (C16:0) in the cytosol. Triacylglycerol acylhydrolase (16:1(9Z)/16:1(9Z)/16:0), encoded by g1141_t1 or g11501_t1 or g3447_t1 or g4442_t1 or g6104_t1 or g7053_t1.
- H2O + Triacylglycerol (16:1(9Z)/16:0/18:1(9Z)) => 1,2-Diacyl-sn-glycerol(16:1(9Z)/16:0) + H+ + (9Z)-octadecenoic acid (C18:1) in the cytosol. Triacylglycerol acylhydrolase (16:1(9Z)/16:0/18:1(9Z)), encoded by g1141_t1 or g11501_t1 or g3447_t1 or g4442_t1 or g6104_t1 or g7053_t1.
- H2O + Triacylglycerol (16:1(9Z)/16:0/16:0) => 1,2-Diacyl-sn-glycerol(16:1(9Z)/16:0) + H+ + Hexadecanoate (C16:0) in the cytosol. Triacylglycerol acylhydrolase (16:1(9Z)/16:0/16:0), encoded by g1141_t1 or g11501_t1 or g3447_t1 or g4442_t1 or g6104_t1 or g7053_t1.
- H2O + Triacylglycerol (16:1(9Z)/16:0/20:5(5Z,8Z,11Z,14Z,17Z)) => 1,2-Diacyl-sn-glycerol(16:1(9Z)/16:0) + H+ + (5Z,8Z,11Z,14Z,17Z)-eicosapentaenoic acid in the cytosol. Triacylglycerol acylhydrolase (16:1(9Z)/16:0/20:5(5Z,8Z,11Z,14Z,17Z)), encoded by g1141_t1 or g11501_t1 or g3447_t1 or g4442_t1 or g6104_t1 or g7053_t1.
- H2O + Triacylglycerol (16:1(9Z)/20:5(5Z,8Z,11Z,14Z,17Z)/16:3(6Z,9Z,12Z)) => 1,2-Diacyl-sn-glycerol(16:1(9Z)/20:5(5Z,8Z,11Z,14Z,17Z)) + H+ + (6Z,9Z,12Z)-hexadecatrienoate (C16:3) in the cytosol. Triacylglycerol acylhydrolase (16:1(9Z)/20:5(5Z,8Z,11Z,14Z,17Z)/16:3(6Z,9Z,12Z)), encoded by g1141_t1 or g11501_t1 or g3447_t1 or g4442_t1 or g6104_t1 or g7053_t1.
- Triacylglycerol (16:0/16:0/18:3(6Z,9Z,12Z)) + H2O => 1,2-Diacyl-sn-glycerol (dihexadecanoyl, n-C16:0) + H+ + (6Z,9Z,12Z)-octadecatrienoic acid in the cytosol. Triacylglycerol acylhydrolase (16:0/16:0/18:3(6Z,9Z,12Z)), encoded by g1141_t1 or g11501_t1 or g3447_t1 or g4442_t1 or g6104_t1 or g7053_t1.
- 1,2-Diacyl-sn-glycerol (dihexadecanoyl, n-C16:0) + H2O => 1-monoacylglycerol (16:0) + H+ + Hexadecanoate (C16:0) in the cytosol. Diacylglycerol acylhydrolase (16:0/16:0), encoded by g1141_t1 or g11501_t1 or g4442_t1 or g7053_t1 or g8210_t1.
- Triacylglycerol (16:0/16:0/18:2(9Z,12Z)) + H2O => 1,2-Diacyl-sn-glycerol (dihexadecanoyl, n-C16:0) + H+ + (9Z,12Z)-octadecadienoate in the cytosol. Triacylglycerol acylhydrolase (16:0/16:0/18:2(9Z,12Z)), encoded by g1141_t1 or g11501_t1 or g3447_t1 or g4442_t1 or g6104_t1 or g7053_t1.

Subsystem: Triacylglycerol degradation